A KEGG organism pathway
Organism: Arachidicoccus terrestris (Prokaryotes > Bacteria > Bacteroidota > Arachidicoccus)
The steps and any description are KEGG's general ones. This genome's genes are matched to them by orthology.

## Reaction sequence 1 (genes listed for only part of it)
1. UDP-N-acetyl-alpha-D-glucosamine => UDP-3-O-(3-hydroxytetradecanoyl)-N-acetylglucosamine. (3R)-3-Hydroxytetradecanoyl-[acyl-carrier protein] + UDP-N-acetyl-alpha-D-glucosamine <=> Acyl-carrier protein + UDP-3-O-(3-hydroxytetradecanoyl)-N-acetylglucosamine (R04567, EC 2.3.1.129). Catalysed by UDP-N-acetylglucosamine acyltransferase: lpxA (K9M52_10270).
2. UDP-3-O-(3-hydroxytetradecanoyl)-N-acetylglucosamine => UDP-3-O-(3-hydroxytetradecanoyl)-D-glucosamine. UDP-3-O-(3-hydroxytetradecanoyl)-N-acetylglucosamine + H2O <=> UDP-3-O-(3-hydroxytetradecanoyl)-D-glucosamine + Acetate (R04587, EC 3.5.1.108). Catalysed by UDP-3-O-[3-hydroxymyristoyl] N-acetylglucosamine deacetylase / 3-hydroxyacyl-[acyl-carrier-protein] dehydratase: K9M52_12535.
3. UDP-3-O-(3-hydroxytetradecanoyl)-D-glucosamine => UDP-2,3-bis(3-hydroxytetradecanoyl)glucosamine. UDP-3-O-(3-hydroxytetradecanoyl)-D-glucosamine + (3R)-3-Hydroxytetradecanoyl-[acyl-carrier protein] <=> UDP-2,3-bis(3-hydroxytetradecanoyl)glucosamine + Acyl-carrier protein (R04550, EC 2.3.1.191). Catalysed by UDP-3-O-[3-hydroxymyristoyl] glucosamine N-acyltransferase: lpxD (K9M52_12540), lpxD (K9M52_13080).
4. UDP-2,3-bis(3-hydroxytetradecanoyl)glucosamine => Lipid X. UDP-2,3-bis(3-hydroxytetradecanoyl)glucosamine + H2O <=> UMP + Lipid X (R04549, EC 3.6.1.54). Catalysed by UDP-2,3-diacylglucosamine hydrolase: K9M52_11320.
5. UDP-2,3-bis(3-hydroxytetradecanoyl)glucosamine + Lipid X => Lipid A disaccharide. UDP-2,3-bis(3-hydroxytetradecanoyl)glucosamine + Lipid X <=> UDP + Lipid A disaccharide (R04606, EC 2.4.1.182). Catalysed by lipid-A-disaccharide synthase: lpxB (K9M52_00965).
6. Lipid A disaccharide => 2,3,2'3'-Tetrakis(3-hydroxytetradecanoyl)-D-glucosaminyl-1,6-beta-D-glucosamine 1,4'-bisphosphate. ATP + Lipid A disaccharide <=> ADP + 2,3,2'3'-Tetrakis(3-hydroxytetradecanoyl)-D-glucosaminyl-1,6-beta-D-glucosamine 1,4'-bisphosphate (R04657, EC 2.7.1.130). Catalysed by tetraacyldisaccharide 4'-kinase: lpxK (K9M52_04800).
7. 2,3,2'3'-Tetrakis(3-hydroxytetradecanoyl)-D-glucosaminyl-1,6-beta-D-glucosamine 1,4'-bisphosphate => 3-Deoxy-D-manno-octulosonyl-lipid IV(A). 2,3,2'3'-Tetrakis(3-hydroxytetradecanoyl)-D-glucosaminyl-1,6-beta-D-glucosamine 1,4'-bisphosphate + CMP-3-deoxy-D-manno-octulosonate <=> 3-Deoxy-D-manno-octulosonyl-lipid IV(A) + CMP (R04658, EC 2.4.99.12). Catalysed by 3-deoxy-D-manno-octulosonic-acid transferase: K9M52_13420.
8. 3-Deoxy-D-manno-octulosonyl-lipid IV(A) => KDO2-lipid IVA. 3-Deoxy-D-manno-octulosonyl-lipid IV(A) + CMP-3-deoxy-D-manno-octulosonate <=> KDO2-lipid IVA + CMP (R05074, EC 2.4.99.13). Catalysed by 3-deoxy-D-manno-octulosonic-acid transferase: K9M52_13420.
9. KDO2-lipid IVA => Lauroyl-KDO2-lipid IV(A). Dodecanoyl-[acyl-carrier protein] + KDO2-lipid IVA <=> Lauroyl-KDO2-lipid IV(A) + Acyl-carrier protein (R05146, EC 2.3.1.241). Catalysed by Kdo2-lipid IVA lauroyltransferase/acyltransferase: K9M52_03565.
10. Lauroyl-KDO2-lipid IV(A) => KDO2-lipid A. Reaction R05075. No gene is listed for this step.

## Further reactions
- 4'-Dephosphorylated 1-PEtN-KDO-lipid A => H. pylori KDO-lipid A. 4'-Dephosphorylated 1-PEtN-KDO-lipid A + H2O <=> H. pylori KDO-lipid A + (R)-3-(Tetradecanoyloxy)hexadecanoic acid (R12204, EC 3.1.1.-). Catalysed by lipid A 3-O-deacylase: K9M52_00585.
- KDO2-lipid A => 3'-O-Deacylated KDO2-lipid A. KDO2-lipid A + H2O <=> 3'-O-Deacylated KDO2-lipid A + (R)-3-(Tetradecanoyloxy)tetradecanoic acid (R12196, EC 3.1.1.-). Catalysed by lipid A 3-O-deacylase: K9M52_00585.
- Octadecanoyl-[acyl-carrier protein] + H. pylori KDO2-lipid IVA <=> Stearoyl-KDO2-lipid IVA + Acyl-carrier protein (R12193, EC 2.3.1.-). Catalysed by Kdo2-lipid IVA lauroyltransferase/acyltransferase: K9M52_03565.
- 3-Deoxy-D-manno-octulosonyl-lipid IV(A) + CMP-3-deoxy-D-manno-octulosonate <=> Di[3-deoxy-D-manno-octulosonyl]-lipid IV(A) + CMP (R06285, EC 2.4.99.13). Catalysed by 3-deoxy-D-manno-octulosonic-acid transferase: K9M52_13420.

This pathway is Lipopolysaccharide biosynthesis - Arachidicoccus terrestris.
KEGG pathway atee00540
Class: Metabolism > Glycan biosynthesis and metabolism

Lipopolysaccharide (LPS) is the major component of the outer membrane of Gram-negative bacteria consisting of three domains: a hydrophobic anchor called lipid A, a non-repeating core oligosaccharide (OS) and a repetitive glycan polymer called O-antigen or O-polysaccharide (O-PS). The enzymes for the biosynthesis of lipid A are well conserved among Gram-negative bacterial species. The core OS connecting lipid A with O-antigen is divided into inner and outer parts. Five core types, K-12 and R1-R4, are identified in Escherichia coli, with the common inner part composed of Kdo (ketodeoxyoctulosonic acid) and Hep (heptose) residues and the outer part made of various sugar residues. O-antigen is the most variable part used for serotyping of pathogenic Escherichia coli, where about 170 types are known. All three domains are involved in toxicity, pathogenicity, antimicrobial resistance and other activities.
